# RNA biosynthesis > transcriptional regulation > WRKY transcription factor activity

Organism: Micromonas commoda
Source: MapMan bin assignment (PLAZA 5.0)

RNA biosynthesis > transcriptional regulation > WRKY transcription factor activity > transcription factor (WRKY) (2):
- MCO02G111
- MCO13G017

Identifier: 15.5.22
Parent bin: RNA biosynthesis > transcriptional regulation
Child terms with annotated genes: RNA biosynthesis > transcriptional regulation > WRKY transcription factor activity > transcription factor (WRKY) (2)
